Organism: Robinsoniella peoriensis. Proteins placed by automatic annotation (unreviewed entries).

Sub-pathway: malonyl-CoA from acetyl-CoA
Step 1 of 1: biotin carboxylase (EC 6.3.4.14). Genes: accC_2 (DSM106044_05503, A0A4U8Q7I8), accC_1 (DSM106044_00871, A0A4U8QB07)
  N(6)-biotinyl-L-lysyl-[protein] + hydrogencarbonate + ATP = N(6)-carboxybiotinyl-L-lysyl-[protein] + ADP + phosphate + H(+) [RHEA:13501]
Step 1 of 1: acetyl-CoA carboxytransferase (EC 2.1.3.15). Genes: accD (DSM106044_05504, A0A4U8PZM4)
  N(6)-carboxybiotinyl-L-lysyl-[protein] + acetyl-CoA = N(6)-biotinyl-L-lysyl-[protein] + malonyl-CoA [RHEA:54728]

Pathway: malonyl-CoA biosynthesis (lipid metabolism) in Robinsoniella peoriensis.
